Pathway: Nicotinate and nicotinamide metabolism - Candidatus Mycoplasma haematominutum
KEGG pathway mhb00760
Organism: Candidatus Mycoplasma haematominutum (Prokaryotes > Bacteria > Mycoplasmatota > Mycoplasma)
Projected from a reference pathway through KEGG orthologs, so not all of it need apply to this organism.
Class: Metabolism > Metabolism of cofactors and vitamins

## Reactions
  Nicotinate D-ribonucleotide <=> Deamino-NAD+. ATP + Nicotinate D-ribonucleotide <=> Diphosphate + Deamino-NAD+ (R03005, EC 2.7.7.18). Catalysed by nicotinate-nucleotide adenylyltransferase: nadD (MHM_01510).
  Nicotinate D-ribonucleotide <=> Nicotinate. Nicotinate D-ribonucleotide + Diphosphate + ADP + Orthophosphate <=> Nicotinate + 5-Phospho-alpha-D-ribose 1-diphosphate + ATP + H2O + H+ (R01724, EC 6.3.4.21). Catalysed by nicotinate phosphoribosyltransferase: pncB (MHM_01540).
  Nicotinate D-ribonucleoside <=> Nicotinate. Nicotinate D-ribonucleoside + Orthophosphate <=> Nicotinate + alpha-D-Ribose 1-phosphate + H+ (R02295, EC 2.4.2.1). Catalysed by purine-nucleoside phosphorylase: deoD (MHM_00400).
  Nicotinamide D-ribonucleotide <=> NAD+. ATP + Nicotinamide D-ribonucleotide <=> Diphosphate + NAD+ (R00137, EC 2.7.7.18). Catalysed by nicotinate-nucleotide adenylyltransferase: nadD.
  Nicotinamide-beta-riboside <=> Nicotinamide. Nicotinamide-beta-riboside + Orthophosphate <=> Nicotinamide + alpha-D-Ribose 1-phosphate (R02294, EC 2.4.2.1). Catalysed by purine-nucleoside phosphorylase: deoD.
